Carnitine biosynthesis in Scyliorhinus torazame

Class: Amine and polyamine biosynthesis. Proteins placed by automatic annotation (unreviewed entries).

Member: trimethyllysine dioxygenase (EC 1.14.11.8). Genes: scyTo_0006496 (A0A401PI84)
  N(6),N(6),N(6)-trimethyl-L-lysine + 2-oxoglutarate + O2 = (3S)-3-hydroxy-N(6),N(6),N(6)-trimethyl-L-lysine + succinate + CO2 [RHEA:14181]
